Organism: Prauserella marina. Proteins placed by automatic annotation (unreviewed entries).

Sub-pathway: L-tryptophan from chorismate
Step 1 of 5: anthranilate synthase (EC 4.1.3.27). Genes: trpE (SAMN05421630_107374, A0A222VUH5)
  chorismate + L-glutamine = anthranilate + pyruvate + L-glutamate + H(+) [RHEA:21732]
Step 2 of 5: anthranilate phosphoribosyltransferase (EC 2.4.2.18). Genes: trpD (SAMN05421630_102588, A0A222VLX1)
  N-(5-phospho-beta-D-ribosyl)anthranilate + diphosphate = 5-phospho-alpha-D-ribose 1-diphosphate + anthranilate [RHEA:11768]
Step 4 of 5: indole-3-glycerol-phosphate synthase (EC 4.1.1.48). Genes: trpC (SAMN05421630_107376, A0A222VUF0)
  1-(2-carboxyphenylamino)-1-deoxy-D-ribulose 5-phosphate + H(+) = (1S,2R)-1-C-(indol-3-yl)glycerol 3-phosphate + CO2 + H2O [RHEA:23476]
Step 5 of 5: tryptophan synthase (EC 4.2.1.20). Genes: trpB (SAMN05421630_107377, A0A1G6TYZ8), trpA (SAMN05421630_107378, A0A222VUE6)
  (1S,2R)-1-C-(indol-3-yl)glycerol 3-phosphate + L-serine = D-glyceraldehyde 3-phosphate + L-tryptophan + H2O [RHEA:10532]

Pathway: L-tryptophan biosynthesis (amino-acid biosynthesis) in Prauserella marina.
